PPP1R9A: predicted functional interactions
Reactome functional interaction network. Organism: Homo sapiens.

PPP1R9A has a predicted functional interaction (classifier score) with RHOF (0.91).